L-cysteine biosynthesis in Domibacillus mangrovi

Class: Amino-acid biosynthesis. Proteins placed by automatic annotation (unreviewed entries).

Sub-pathway: L-cysteine from L-serine
Step 1 of 2: serine O-acetyltransferase (EC 2.3.1.30). Genes: BLL40_12890 (A0A1Q5P127)
  L-serine + acetyl-CoA = O-acetyl-L-serine + CoA [RHEA:24560]
Step 2 of 2: cysteine synthase (EC 2.5.1.47). Genes: BLL40_13690 (A0A1Q5P113), BLL40_11355 (A0A1Q5P1T1)
  O-acetyl-L-serine + hydrogen sulfide = L-cysteine + acetate [RHEA:14829]
